Gut microbiome atlas model msp_0615: Glycerolipid metabolism
Organism: unclassified Oscillospiraceae (metagenomic species pangenome msp_0615)
10 reactions.
The model file names no subsystems; reactions are grouped by the subsystem or pathway that their identifiers have in BiGG, VMH, KEGG or MetaCyc, so a group may be only a fragment of its pathway.

- NADH + H+ + Glycerone => NAD + Glycerol in the cytosol. Glycerol:NAD+ oxidoreductase (EC 1.1.1.6), no gene assigned.
- ATP + Glycerol => ADP + Glycerol-3-phosphate in the cytosol. ATP:glycerol 3-phosphotransferase (EC 2.7.1.30), no gene assigned.
- Glycerol-3-phosphate + Acyl-CoA => CoA + 1-Acyl-sn-glycerol 3-phosphate in the cytosol. acyl-CoA:sn-glycerol-3-phosphate 1-O-acyltransferase (EC 2.3.1.15), no gene assigned.
- 1-Acyl-sn-glycerol 3-phosphate + Acyl-CoA => CoA + 1,2-diacyl-sn-glycerol 3-phosphate in the cytosol. 1-acylglycerol-3-phosphate O-acyltransferase (EC 2.3.1.51), no gene assigned.
- NADH + H+ + D-Glyceraldehyde => NAD + Glycerol in the cytosol. Glycerol:NAD+ oxidoreductase (EC 1.1.1.1, 1.1.1.2, 1.1.1.21, 1.1.1.72), no gene assigned.
- NADPH + H+ + D-Glyceraldehyde => NADP + Glycerol in the cytosol. Glycerol:NADP+ oxidoreductase (EC 1.1.1.1, 1.1.1.2, 1.1.1.21, 1.1.1.72), no gene assigned.
- H2O + Glyceride => Carboxylic acid + H+ + Glycerol in the cytosol. Glycerol-ester acylhydrolase (EC 3.1.1.23, 3.1.1.79), no gene assigned.
- H2O + NAD + D-Glyceraldehyde => NADH + 2 H+ + Glycerate in the cytosol. D-Glyceraldehyde:NAD+ oxidoreductase (EC 1.2.1.3), no gene assigned.
- Phosphatidylglycerol + Diglucosyl-diacylglycerol <=> 1,2-Diacyl-sn-glycerol + Glycerophosphoglycoglycerolipid in the cytosol. Phosphatidylglycerol:membrane-derived-oligosaccharide-D-glucose (EC 2.7.8.20), no gene assigned.
- ATP + 1,2-Diacyl-sn-glycerol => ADP + 1,2-diacyl-sn-glycerol 3-phosphate in the cytosol. ATP:1,2-diacylglycerol 3-phosphotransferase (EC 2.7.1.107), no gene assigned.